Glutathione metabolism - Pseudarthrobacter sulfonivorans
KEGG pathway psul00480
Organism: Pseudarthrobacter sulfonivorans (Prokaryotes > Bacteria > Actinomycetota > Pseudarthrobacter)
Genes are placed on KEGG's reference pathway by orthology. The organism may not use every step.
Class: Metabolism > Metabolism of other amino acids

[Reactions]
- L-Glutamate => gamma-L-Glutamyl-L-cysteine. ATP + L-Glutamate + L-Cysteine <=> ADP + Orthophosphate + gamma-L-Glutamyl-L-cysteine (R00894, EC 6.3.2.2). Catalysed by glutamate---cysteine ligase / carboxylate-amine ligase: AU252_11735, AU252_17355.
- 5-Oxoproline => L-Glutamate. ATP + 5-Oxoproline + 2 H2O <=> ADP + Orthophosphate + L-Glutamate (R00251, EC 3.5.2.9). Catalysed by 5-oxoprolinase (ATP-hydrolysing) subunit A: AU252_08250, AU252_09875.
- Glutathione => Glutathione disulfide. Hydrogen peroxide + 2 Glutathione <=> Glutathione disulfide + 2 H2O (R00274, EC 1.11.1.9). Catalysed by glutathione peroxidase: AU252_07360.
- Glutathione => Cys-Gly + L-Glutamate. Glutathione + H2O <=> Cys-Gly + L-Glutamate (R00494, EC 3.4.19.13). Catalysed by gamma-glutamyltranspeptidase / glutathione hydrolase: AU252_22220.
- Cys-Gly => Glycine + L-Cysteine. Cys-Gly + H2O <=> L-Cysteine + Glycine (R00899, EC 3.4.11.1, 3.4.11.2). Catalysed by leucyl aminopeptidase: AU252_02330; aminopeptidase N: AU252_19915, AU252_21795.
- Glutathione + L-Amino acid => (5-L-Glutamyl)-L-amino acid + Cys-Gly. Glutathione + L-Amino acid <=> Cys-Gly + (5-L-Glutamyl)-L-amino acid (R01262, EC 2.3.2.2). Catalysed by gamma-glutamyltranspeptidase / glutathione hydrolase: AU252_22220.
- R-S-Glutathione => R-S-Cysteinylglycine + L-Glutamate. R-S-Glutathione + H2O <=> R-S-Cysteinylglycine + L-Glutamate (R03916, EC 2.3.2.2). Catalysed by gamma-glutamyltranspeptidase / glutathione hydrolase: AU252_22220.
- R-S-Cysteinylglycine => S-Substituted L-cysteine + Glycine. R-S-Cysteinylglycine + H2O <=> S-Substituted L-cysteine + Glycine (R04951, EC 3.4.11.1, 3.4.11.2). Catalysed by leucyl aminopeptidase: AU252_02330; aminopeptidase N: AU252_19915, AU252_21795.
- NADP+ => NADPH. Isocitrate + NADP+ <=> 2-Oxoglutarate + CO2 + NADPH + H+ (R00267, EC 1.1.1.42). Catalysed by isocitrate dehydrogenase: AU252_04640.
- NADP+ => NADPH. 6-Phospho-D-gluconate + NADP+ <=> D-Ribulose 5-phosphate + CO2 + NADPH + H+ (R01528, EC 1.1.1.44). Catalysed by 6-phosphogluconate dehydrogenase: AU252_19550, AU252_10320.
- NADP+ => NADPH. beta-D-Glucose 6-phosphate + NADP+ <=> D-Glucono-1,5-lactone 6-phosphate + NADPH + H+ (R02736, EC 1.1.1.363, 1.1.1.49). Catalysed by glucose-6-phosphate 1-dehydrogenase: AU252_19360, AU252_12875, AU252_21975.
